Protein biosynthesis > organelle machinery > translation elongation > elongation factor (EF-Ts)
Zoysia japonica ssp. nagirizaki, MapMan bin assignment (PLAZA 5.0)

Identifier: 17.7.4.2
Parent bin: Protein biosynthesis > organelle machinery > translation elongation

Genes assigned to this bin (2):
- Zjn_sc00038.1.g01650.1.am.mkhc
- Zjn_sc00099.1.g00400.1.sm.mkhc
